kmar (Kluyveromyces_marxianus-GEM): Glycerophospholipid metabolism
Organism: Kluyveromyces marxianus
38 reactions and 30 genes.

1. R03417 C3 (2-Acyl-sn-glycero-3-phosphoethanolamine+H2O=>Fattyacid+sn-glycero-3-Phosphoethanolamine)
   H2O + 2-Acyl-sn-glycero-3-phosphoethanolamine → sn-glycero-3-Phosphoethanolamine + Fatty acid  (cytoplasm)
   Genes: COBRAProtein532 [gi_574143040_dbj_BAO40831.1_] or COBRAProtein47 [gi_574140087_dbj_BAO37882.1_] or COBRAProtein313 [gi_574141654_dbj_BAO39447.1_]

2. R01470 C3 (sn-glycero-3-Phosphoethanolamine+H2O<=>Ethanolamine+sn-Glycerol3-phosphate)
   H2O + sn-glycero-3-Phosphoethanolamine ⇌ sn-Glycerol 3-phosphate + Ethanolamine  (cytoplasm)
   Genes: COBRAProtein508 [gi_574142885_dbj_BAO40676.1_] or COBRAProtein492 [gi_574142769_dbj_BAO40561.1_]

3. R00851 C3 (sn-Glycerol3-phosphate+Acyl-CoA=>1-Acyl-sn-glycerol3-phosphate+CoA)
   Acyl-CoA + sn-Glycerol 3-phosphate → CoA + 1-Acyl-sn-glycerol 3-phosphate  (cytoplasm)
   Genes: COBRAProtein330 [gi_574141749_dbj_BAO39542.1_] or COBRAProtein344 [gi_574141829_dbj_BAO39622.1_]

4. R02241 C3 (1-Acyl-sn-glycerol3-phosphate+Acyl-CoA=>Phosphatidate+CoA)
   Acyl-CoA + 1-Acyl-sn-glycerol 3-phosphate → CoA + Phosphatidate  (cytoplasm)
   Genes: COBRAProtein438 [gi_574142411_dbj_BAO40203.1_] or COBRAProtein680 [gi_574143952_dbj_BAO41742.1_] or COBRAProtein65 [gi_574140229_dbj_BAO38024.1_]

5. R09944 C3 (CTP+1,2-Diacyl-sn-glycerol<=>CDP+Phosphatidate)
   1,2-Diacyl-sn-glycerol + CTP ⇌ CDP + Phosphatidate  (cytoplasm)
   Genes: COBRAProtein205 [gi_574140983_dbj_BAO38777.1_]

6. R01799 C3 (CTP+Phosphatidate=>Diphosphate+CDP-diacylglycerol)
   Phosphatidate + CTP → Diphosphate + CDP-diacylglycerol  (cytoplasm)
   Genes: COBRAProtein648 [gi_574143776_dbj_BAO41566.1_]

7. R01800 C3 (CDP-diacylglycerol+L-Serine=>CMP+Phosphatidylserine)
   L-Serine + CDP-diacylglycerol → Phosphatidylserine + CMP  (cytoplasm)
   Genes: COBRAProtein192 [gi_574140926_dbj_BAO38720.1_]

8. R02055 C3 (Phosphatidylserine=>Phosphatidylethanolamine+CO2)
   Phosphatidylserine → Phosphatidylethanolamine + CO2  (cytoplasm)
   Genes: COBRAProtein267 [gi_574141415_dbj_BAO39209.1_]

9. R02051 C3 (Phosphatidylethanolamine+H2O=>Ethanolamine+Phosphatidate)
   Phosphatidylethanolamine + H2O → Ethanolamine + Phosphatidate  (cytoplasm)
   Genes: COBRAProtein446 [gi_574142463_dbj_BAO40255.1_]

10. R01468 C3 (ATP+Ethanolamine=>ADP+Ethanolaminephosphate)
   ATP + Ethanolamine → Ethanolamine phosphate + ADP  (cytoplasm)
   Genes: COBRAProtein588 [gi_574143355_dbj_BAO41146.1_]

11. R02038 C3 (CTP+Ethanolaminephosphate=>Diphosphate+CDP-ethanolamine)
   Ethanolamine phosphate + CTP → CDP-ethanolamine + Diphosphate  (cytoplasm)
   Genes: COBRAProtein852 [gi_764014336_dbj_BAO40068.2_]

12. R02057 C3 (CDP-ethanolamine+1,2-Diacyl-sn-glycerol=>CMP+Phosphatidylethanolamine)
   CDP-ethanolamine + 1,2-Diacyl-sn-glycerol → Phosphatidylethanolamine + CMP  (cytoplasm)
   Genes: COBRAProtein646 [gi_574143764_dbj_BAO41554.1_]

13. R04480 C3 (Phosphatidylethanolamine+CoA=>1-Acyl-sn-glycero-3-phosphoethanolamine+Acyl-CoA)
   Phosphatidylethanolamine + CoA → Acyl-CoA + 1-Acyl-sn-glycero-3-phosphoethanolamine  (cytoplasm)
   Genes: COBRAProtein438 [gi_574142411_dbj_BAO40203.1_] or COBRAProtein743 [gi_574144345_dbj_BAO42134.1_]

14. R01013 C3 (Acyl-CoA+Glyceronephosphate=>CoA+Acylglyceronephosphate)
   Acyl-CoA + Glycerone phosphate → CoA + Acylglycerone phosphate  (cytoplasm)
   Genes: COBRAProtein330 [gi_574141749_dbj_BAO39542.1_] or COBRAProtein344 [gi_574141829_dbj_BAO39622.1_]

15. R02756 C3 (Acylglyceronephosphate+NADPH+H+=>1-Acyl-sn-glycerol3-phosphate+NADP+)
   H+ + Acylglycerone phosphate + NADPH → 1-Acyl-sn-glycerol 3-phosphate + NADP+  (cytoplasm)
   Genes: COBRAProtein700 [gi_574144043_dbj_BAO41833.1_]

16. R01318 C3 (Acyl-CoA+1-Acyl-sn-glycero-3-phosphocholine=>CoA+Phosphatidylcholine+H+)
   Acyl-CoA + 1-Acyl-sn-glycero-3-phosphocholine → H+ + CoA + Phosphatidylcholine  (cytoplasm)
   Genes: COBRAProtein438 [gi_574142411_dbj_BAO40203.1_] or COBRAProtein743 [gi_574144345_dbj_BAO42134.1_]

17. R01310 C3 (Phosphatidylcholine+H2O+H+=>Phosphatidate+Choline)
   H+ + H2O + Phosphatidylcholine → Choline + Phosphatidate  (cytoplasm)
   Genes: COBRAProtein446 [gi_574142463_dbj_BAO40255.1_]

18. R01021 C3 (ATP+Choline=>ADP+Cholinephosphate)
   Choline + ATP → Choline phosphate + ADP  (cytoplasm)
   Genes: COBRAProtein588 [gi_574143355_dbj_BAO41146.1_]

19. R01890 C3 (CTP+Cholinephosphate=>Diphosphate+CDP-choline+H+)
   Choline phosphate + CTP → H+ + Diphosphate + CDP-choline  (cytoplasm)
   Genes: COBRAProtein624 [gi_574143591_dbj_BAO41381.1_]

20. R01321 C3 (CDP-choline+1,2-Diacyl-sn-glycerol=>CMP+Phosphatidylcholine)
   1,2-Diacyl-sn-glycerol + CDP-choline → Phosphatidylcholine + CMP  (cytoplasm)
   Genes: COBRAProtein646 [gi_574143764_dbj_BAO41554.1_]

21. R02239 C3 (Phosphatidate+H2O=>1,2-Diacyl-sn-glycerol+Orthophosphate)
   H2O + Phosphatidate → 1,2-Diacyl-sn-glycerol + Orthophosphate  (cytoplasm)
   Genes: COBRAProtein354 [gi_574141914_dbj_BAO39707.1_]

22. R09034 C3 (Acyl-CoA+1-Acylglycerophosphoinositol<=>CoA+1-Phosphatidyl-D-myo-inositol)
   Acyl-CoA + 1-Acylglycerophosphoinositol ⇌ CoA + 1-Phosphatidyl-D-myo-inositol  (cytoplasm)
   Genes: COBRAProtein438 [gi_574142411_dbj_BAO40203.1_] or COBRAProtein743 [gi_574144345_dbj_BAO42134.1_]

23. R09037 C3 (Acyl-CoA+Monolysocardiolipin<=>CoA+Cardiolipin)
   Acyl-CoA + Monolysocardiolipin ⇌ CoA + Cardiolipin  (cytoplasm)
   Genes: COBRAProtein438 [gi_574142411_dbj_BAO40203.1_] or COBRAProtein743 [gi_574144345_dbj_BAO42134.1_]

24. R03416 C3 (1-Acyl-sn-glycero-3-phosphoethanolamine+H2O=>Fattyacid+sn-glycero-3-Phosphoethanolamine)
   H2O + 1-Acyl-sn-glycero-3-phosphoethanolamine → sn-glycero-3-Phosphoethanolamine + Fatty acid  (cytoplasm)
   Genes: COBRAProtein532 [gi_574143040_dbj_BAO40831.1_] or COBRAProtein47 [gi_574140087_dbj_BAO37882.1_] or COBRAProtein313 [gi_574141654_dbj_BAO39447.1_]

25. R02056 C3 (S-Adenosyl-L-methionine+Phosphatidylethanolamine=>S-Adenosyl-L-homocysteine+Phosphatidyl-N-methylethanolamine)
   Phosphatidylethanolamine + S-Adenosyl-L-methionine → S-Adenosyl-L-homocysteine + Phosphatidyl-N-methylethanolamine  (cytoplasm)
   Genes: COBRAProtein296 [gi_574141537_dbj_BAO39330.1_] or COBRAProtein420 [gi_574142335_dbj_BAO40127.1_]

26. R03424 C3 (S-Adenosyl-L-methionine+Phosphatidyl-N-methylethanolamine=>S-Adenosyl-L-homocysteine+Phosphatidyl-N-dimethylethanolamine)
   Phosphatidyl-N-methylethanolamine + S-Adenosyl-L-methionine → S-Adenosyl-L-homocysteine + Phosphatidyl-N-dimethylethanolamine  (cytoplasm)
   Genes: COBRAProtein296 [gi_574141537_dbj_BAO39330.1_]

27. R01320 C3 (S-Adenosyl-L-methionine+Phosphatidyl-N-dimethylethanolamine=>S-Adenosyl-L-homocysteine+Phosphatidylcholine)
   S-Adenosyl-L-methionine + Phosphatidyl-N-dimethylethanolamine → S-Adenosyl-L-homocysteine + Phosphatidylcholine  (cytoplasm)
   Genes: COBRAProtein296 [gi_574141537_dbj_BAO39330.1_]

28. R01802 C3 (CDP-diacylglycerol+myo-Inositol=>CMP+1-Phosphatidyl-D-myo-inositol)
   myo-Inositol + CDP-diacylglycerol → 1-Phosphatidyl-D-myo-inositol + CMP  (cytoplasm)
   Genes: COBRAProtein581 [gi_574143297_dbj_BAO41088.1_]

29. R07390 C4 (2Phosphatidylglycerol<=>Cardiolipin+Glycerol)
   2 Phosphatidylglycerol ⇌ Glycerol + Cardiolipin  (mitochondrion)
   Genes: COBRAProtein694 [gi_574144016_dbj_BAO41806.1_]

30. R09038 C4 (Cardiolipin+H2O<=>Monolysocardiolipin+Fattyacid)
   Cardiolipin + H2O ⇌ Fatty acid + Monolysocardiolipin  (mitochondrion)
   Genes: COBRAProtein304 [gi_574141591_dbj_BAO39384.1_]

31. R00848 C3 (Glyceronephosphate+FADH2=>sn-Glycerol3-phosphate+FAD)
   Glycerone phosphate + FADH2 → sn-Glycerol 3-phosphate + FAD  (cytoplasm)
   Genes: COBRAProtein401 [gi_574142224_dbj_BAO40017.1_]

32. R02746 C3 (1-Acyl-sn-glycero-3-phosphocholine+H2O=>sn-glycero-3-Phosphocholine+Fattyacid)
   H2O + 1-Acyl-sn-glycero-3-phosphocholine → sn-glycero-3-Phosphocholine + Fatty acid  (cytoplasm)
   Genes: COBRAProtein532 [gi_574143040_dbj_BAO40831.1_] or COBRAProtein47 [gi_574140087_dbj_BAO37882.1_] or COBRAProtein313 [gi_574141654_dbj_BAO39447.1_]

33. R01030 C3 (sn-glycero-3-Phosphocholine+H2O=>Choline+sn-Glycerol3-phosphate)
   H2O + sn-glycero-3-Phosphocholine → sn-Glycerol 3-phosphate + Choline  (cytoplasm)
   Genes: COBRAProtein508 [gi_574142885_dbj_BAO40676.1_] or COBRAProtein492 [gi_574142769_dbj_BAO40561.1_]

34. R01799 C4 (CTP+Phosphatidate=>Diphosphate+CDP-diacylglycerol)
   CTP + Phosphatidate → Diphosphate + CDP-diacylglycerol  (mitochondrion)
   Genes: COBRAProtein648 [gi_574143776_dbj_BAO41566.1_]

35. R01801 C4 (CDP-diacylglycerol+sn-Glycerol3-phosphate=>CMP+Phosphatidylglycerophosphate)
   sn-Glycerol 3-phosphate + CDP-diacylglycerol → Phosphatidylglycerophosphate + CMP  (mitochondrion)
   Genes: COBRAProtein74 [gi_574140266_dbj_BAO38061.1_]

36. R01800 C4 (CDP-diacylglycerol+L-Serine=>CMP+Phosphatidylserine)
   L-Serine + CDP-diacylglycerol → Phosphatidylserine + CMP  (mitochondrion)
   Genes: COBRAProtein192 [gi_574140926_dbj_BAO38720.1_]

37. R02055 C4 (Phosphatidylserine=>Phosphatidylethanolamine+CO2)
   Phosphatidylserine → Phosphatidylethanolamine + CO2  (mitochondrion)
   Genes: COBRAProtein267 [gi_574141415_dbj_BAO39209.1_]

38. R00842 C3 (Glyceronephosphate+NADH+H+=>sn-Glycerol3-phosphate+NAD+)
   NADH + H+ + Glycerone phosphate → NAD+ + sn-Glycerol 3-phosphate  (cytoplasm)
   Genes: COBRAProtein32 [gi_574140006_dbj_BAO37801.1_]